DUMP biosynthesis in Flavobacterium psychrophilum JIP02/86

Class: Pyrimidine metabolism. Proteins placed by automatic annotation (unreviewed entries).

Sub-pathway: dUMP from dCTP (dUTP route)
Step 2 of 2: dUTP diphosphatase (EC 3.6.1.23). Genes: dut (FP2450, A6H2C9)
  dUTP + H2O = dUMP + diphosphate + H(+) [RHEA:10248]
